Organism: Cryptococcus wingfieldii CBS 7118. Proteins placed by automatic annotation (unreviewed entries).

Other members. Genes: L198_00996 (A0A1E3K4H8)

Pathway: FMN biosynthesis (cofactor biosynthesis) in Cryptococcus wingfieldii CBS 7118.
